Pathway: Arginine and proline metabolism - Uruburuella suis
KEGG pathway usu00330
Organism: Uruburuella suis (Prokaryotes > Bacteria > Betaproteobacteria > Uruburuella)
Projected from a reference pathway through KEGG orthologs, so not all of it need apply to this organism.
Class: Metabolism > Amino acid metabolism

Proline biosynthesis, glutamate => proline (module M00015, complete in this genome)
1) L-Glutamate => L-Glutamyl 5-phosphate. ATP + L-Glutamate <=> ADP + L-Glutamyl 5-phosphate (R00239, EC 2.7.2.11). Catalysed by glutamate 5-kinase: proB (LVJ78_12065).
2) L-Glutamyl 5-phosphate => L-Glutamate 5-semialdehyde. L-Glutamate 5-semialdehyde + Orthophosphate + NADP+ <=> L-Glutamyl 5-phosphate + NADPH + H+ (R03313, EC 1.2.1.41). Catalysed by glutamate-5-semialdehyde dehydrogenase: LVJ78_03290.
3) L-Glutamate 5-semialdehyde <=> (S)-1-Pyrroline-5-carboxylate. L-Glutamate 5-semialdehyde <=> (S)-1-Pyrroline-5-carboxylate + H2O (R03314). Non-enzymatic.
4) (S)-1-Pyrroline-5-carboxylate <=> L-Proline. L-Proline + NADP+ <=> (S)-1-Pyrroline-5-carboxylate + NADPH + H+ (R01251, EC 1.5.1.2). Catalysed by pyrroline-5-carboxylate reductase: proC (LVJ78_12260).

Proline degradation, proline => glutamate (module M00970, complete in this genome)
1) L-Proline => (S)-1-Pyrroline-5-carboxylate. L-Proline + Quinone <=> (S)-1-Pyrroline-5-carboxylate + Hydroquinone (R01253, EC 1.5.5.2). Catalysed by RHH-type transcriptional regulator, proline utilization regulon repressor / proline dehydrogenase / delta 1-pyrroline-5-carboxylate dehydrogenase: putA (LVJ78_05440).
2) (S)-1-Pyrroline-5-carboxylate <=> L-Glutamate 5-semialdehyde. L-Glutamate 5-semialdehyde <=> (S)-1-Pyrroline-5-carboxylate + H2O (R03314). Non-enzymatic.
3) L-Glutamate 5-semialdehyde => L-Glutamate. L-Glutamate 5-semialdehyde + NADP+ + H2O <=> L-Glutamate + NADPH + H+ (R13148, EC 1.2.1.88). Catalysed by RHH-type transcriptional regulator, proline utilization regulon repressor / proline dehydrogenase / delta 1-pyrroline-5-carboxylate dehydrogenase: putA.

Polyamine biosynthesis, arginine => agmatine => putrescine => spermidine (module M00133, partly present)
1) L-Arginine => Agmatine. L-Arginine <=> Agmatine + CO2 (R00566, EC 4.1.1.19). Catalysed by arginine decarboxylase: speA (LVJ78_01765).
2) Agmatine => Putrescine. Agmatine + H2O <=> Putrescine + Urea (R01157, EC 3.5.3.11). Catalysed by agmatinase: speB (LVJ78_08195).
3) New starting compound: S-Adenosyl-L-methionine => S-Adenosylmethioninamine. Reaction R00178. No gene is listed for this step.
4) S-Adenosylmethioninamine + Putrescine => Spermidine. S-Adenosylmethioninamine + Putrescine <=> 5'-Methylthioadenosine + Spermidine (R01920, EC 2.5.1.16). Catalysed by spermidine synthase: LVJ78_07265.

Further reactions
N4-Acetylaminobutanal => 4-Acetamidobutanoate. N4-Acetylaminobutanal + NAD+ + H2O <=> 4-Acetamidobutanoate + NADH + H+ (R05050, EC 1.2.1.3). Catalysed by aldehyde dehydrogenase (NAD+): LVJ78_02870, LVJ78_05270.
gamma-L-Glutamylputrescine => gamma-Glutamyl-gamma-aminobutyraldehyde. gamma-L-Glutamylputrescine + H2O + Oxygen <=> gamma-Glutamyl-gamma-aminobutyraldehyde + Ammonia + Hydrogen peroxide (R07415, EC 1.4.3.-). Catalysed by gamma-glutamylputrescine oxidase: LVJ78_03965.
(S)-1-Pyrroline-5-carboxylate <=> L-Proline. L-Proline + NAD+ <=> (S)-1-Pyrroline-5-carboxylate + NADH + H+ (R01248, EC 1.5.1.2). Catalysed by pyrroline-5-carboxylate reductase: proC.
L-Ornithine => Putrescine. L-Ornithine <=> Putrescine + CO2 (R00670, EC 4.1.1.17). Catalysed by ornithine decarboxylase: speC (LVJ78_05025).
4-Guanidinobutanamide => 4-Guanidinobutanoate. 4-Guanidinobutanamide + H2O <=> 4-Guanidinobutanoate + Ammonia (R03180, EC 3.5.1.4). Catalysed by amidase: LVJ78_09845.
Agmatine => N-Carbamoylputrescine. Agmatine + H2O <=> N-Carbamoylputrescine + Ammonia (R01416, EC 3.5.3.12). Catalysed by agmatine deiminase: LVJ78_02440, LVJ78_05675.
4-Aminobutyraldehyde => 4-Aminobutanoate. 4-Aminobutyraldehyde + NADP+ + H2O <=> 4-Aminobutanoate + NADPH + H+ (R01986, EC 1.2.1.3). Catalysed by aldehyde dehydrogenase (NAD+): LVJ78_02870, LVJ78_05270.
4-Aminobutyraldehyde => 4-Aminobutanoate. 4-Aminobutyraldehyde + NAD+ + H2O <=> 4-Aminobutanoate + NADH + H+ (R02549, EC 1.2.1.3). Catalysed by aldehyde dehydrogenase (NAD+): LVJ78_02870, LVJ78_05270.
Putrescine => 4-Aminobutyraldehyde. Putrescine + 2-Oxoglutarate <=> 4-Aminobutyraldehyde + L-Glutamate (R01155, EC 2.6.1.82). Catalysed by putrescine aminotransferase: LVJ78_10235.
L-Glutamate 5-semialdehyde => L-Glutamate. L-Glutamate 5-semialdehyde + NAD+ + H2O <=> L-Glutamate + NADH + H+ (R00245, EC 1.2.1.88). Catalysed by RHH-type transcriptional regulator, proline utilization regulon repressor / proline dehydrogenase / delta 1-pyrroline-5-carboxylate dehydrogenase: putA.
(S)-1-Pyrroline-5-carboxylate => L-Glutamate. (S)-1-Pyrroline-5-carboxylate + NAD+ + 2 H2O <=> L-Glutamate + NADH + H+ (R00707, EC 1.2.1.88). Catalysed by RHH-type transcriptional regulator, proline utilization regulon repressor / proline dehydrogenase / delta 1-pyrroline-5-carboxylate dehydrogenase: putA.
L-1-Pyrroline-3-hydroxy-5-carboxylate => Hydroxyproline. Hydroxyproline + NAD+ <=> L-1-Pyrroline-3-hydroxy-5-carboxylate + NADH + H+ (R03291, EC 1.5.1.2). Catalysed by pyrroline-5-carboxylate reductase: proC.
L-1-Pyrroline-3-hydroxy-5-carboxylate => Hydroxyproline. Hydroxyproline + NADP+ <=> L-1-Pyrroline-3-hydroxy-5-carboxylate + NADPH + H+ (R03293, EC 1.5.1.2). Catalysed by pyrroline-5-carboxylate reductase: proC.
L-4-Hydroxyglutamate semialdehyde => L-erythro-4-Hydroxyglutamate. L-erythro-4-Hydroxyglutamate + NADH + H+ <=> L-4-Hydroxyglutamate semialdehyde + NAD+ + H2O (R05051, EC 1.2.1.88). Catalysed by RHH-type transcriptional regulator, proline utilization regulon repressor / proline dehydrogenase / delta 1-pyrroline-5-carboxylate dehydrogenase: putA.
L-erythro-4-Hydroxyglutamate => (4R)-4-Hydroxy-2-oxoglutarate. L-erythro-4-Hydroxyglutamate + 2-Oxoglutarate <=> (4R)-4-Hydroxy-2-oxoglutarate + L-Glutamate (R05052, EC 2.6.1.1). Catalysed by aspartate aminotransferase: LVJ78_06665.
L-1-Pyrroline-3-hydroxy-5-carboxylate => L-erythro-4-Hydroxyglutamate. L-1-Pyrroline-3-hydroxy-5-carboxylate + NAD+ + 2 H2O <=> L-erythro-4-Hydroxyglutamate + NADH + H+ (R04444, EC 1.2.1.88). Catalysed by RHH-type transcriptional regulator, proline utilization regulon repressor / proline dehydrogenase / delta 1-pyrroline-5-carboxylate dehydrogenase: putA.
L-1-Pyrroline-3-hydroxy-5-carboxylate => L-erythro-4-Hydroxyglutamate. L-1-Pyrroline-3-hydroxy-5-carboxylate + NADP+ + 2 H2O <=> L-erythro-4-Hydroxyglutamate + NADPH + H+ (R04445, EC 1.2.1.88). Catalysed by RHH-type transcriptional regulator, proline utilization regulon repressor / proline dehydrogenase / delta 1-pyrroline-5-carboxylate dehydrogenase: putA.
Peptide => L-Proline. Peptide + H2O <=> L-Proline + Peptide (R00135, EC 3.4.11.5). Catalysed by proline iminopeptidase: pip (LVJ78_04190).

Modules complete in this genome
Proline biosynthesis, glutamate => proline (M00015)
Proline degradation, proline => glutamate (M00970)
